Carotenoid biosynthesis - Geminocystis sp. NIES-3708
KEGG pathway gee00906
Organism: Geminocystis sp. NIES-3708 (Prokaryotes > Bacteria > Cyanobacteriota > Geminocystis)
Genes are placed on KEGG's reference pathway by orthology. The organism may not use every step.
Class: Metabolism > Metabolism of terpenoids and polyketides

## Lycopene biosynthesis, geranylgeranyl-PP => lycopene (module M00097, complete in this genome)
1) Geranylgeranyl diphosphate => Prephytoene diphosphate. 2 Geranylgeranyl diphosphate <=> Diphosphate + Prephytoene diphosphate (R02065, EC 2.5.1.32). Catalysed by 15-cis-phytoene synthase: GM3708_3218.
2) Prephytoene diphosphate => 15-cis-Phytoene. Prephytoene diphosphate <=> Diphosphate + 15-cis-Phytoene (R04218, EC 2.5.1.32). Catalysed by 15-cis-phytoene synthase: GM3708_3218.
3) 15-cis-Phytoene => 15,9'-dicis-Phytofluene. 15-cis-Phytoene + Plastoquinone <=> 15,9'-dicis-Phytofluene + Plastoquinol (R09653, EC 1.3.5.5). Catalysed by 15-cis-phytoene desaturase: GM3708_3217.
4) 15,9'-dicis-Phytofluene => 9,15,9'-tricis-zeta-Carotene. 15,9'-dicis-Phytofluene + Plastoquinone <=> 9,15,9'-tricis-zeta-Carotene + Plastoquinol (R09654, EC 1.3.5.5). Catalysed by 15-cis-phytoene desaturase: GM3708_3217.
5) 9,15,9'-tricis-zeta-Carotene <=> 9,9'-dicis-zeta-Carotene (R09655, EC 5.2.1.12). Catalysed by zeta-carotene isomerase: GM3708_2770.
6) 9,9'-dicis-zeta-Carotene => 7,9,9'-tricis-Neurosporene. 9,9'-dicis-zeta-Carotene + Quinone <=> 7,9,9'-tricis-Neurosporene + Hydroquinone (R09656, EC 1.3.5.6). Catalysed by zeta-carotene desaturase: GM3708_3458.
7) 7,9,9'-tricis-Neurosporene => 7,9,7',9'-tetracis-Lycopene. 7,9,9'-tricis-Neurosporene + Quinone <=> 7,9,7',9'-tetracis-Lycopene + Hydroquinone (R09658, EC 1.3.5.6). Catalysed by zeta-carotene desaturase: GM3708_3458.
8) 7,9,7',9'-tetracis-Lycopene <=> Lycopene (R07512, EC 5.2.1.13). Catalysed by prolycopene isomerase: GM3708_1883.
9) From the product of step 2: 15-cis-Phytoene => all-trans-Phytofluene. Reaction R09692. No gene is listed for this step.
10) all-trans-Phytofluene => all-trans-zeta-Carotene. all-trans-Phytofluene + Acceptor <=> all-trans-zeta-Carotene + Reduced acceptor (R04787, EC 1.3.5.5). Catalysed by 15-cis-phytoene desaturase: GM3708_3217.
11) all-trans-zeta-Carotene => all-trans-Neurosporene. all-trans-zeta-Carotene + Reduced acceptor + Oxygen <=> all-trans-Neurosporene + 2 H2O + Acceptor (R04798, EC 1.3.5.6). Catalysed by zeta-carotene desaturase: GM3708_3458.
12) all-trans-Neurosporene => Lycopene. all-trans-Neurosporene + Reduced acceptor + Oxygen <=> Lycopene + Acceptor + 2 H2O (R04800, EC 1.3.5.6). Catalysed by zeta-carotene desaturase: GM3708_3458.

## Zeaxanthin biosynthesis, lycopene => beta-carotene => zeaxanthin (module M01045, complete in this genome)
1) Lycopene <=> gamma-Carotene (R05341, EC 5.5.1.19). Catalysed by lycopene cyclase CruA: GM3708_798; lycopene cyclase CruP: GM3708_2909.
2) gamma-Carotene <=> beta-Carotene (R03824, EC 5.5.1.19). Catalysed by lycopene cyclase CruA: GM3708_798; lycopene cyclase CruP: GM3708_2909.
3) beta-Carotene => beta-Cryptoxanthin. beta-Carotene + 2 Reduced ferredoxin + H+ + Oxygen <=> beta-Cryptoxanthin + 2 Oxidized ferredoxin + H2O (R07558, EC 1.14.13.-). Catalysed by beta-carotene hydroxylase: GM3708_2794.
4) beta-Cryptoxanthin => Zeaxanthin. beta-Cryptoxanthin + 2 Reduced ferredoxin + H+ + Oxygen <=> Zeaxanthin + 2 Oxidized ferredoxin + H2O (R07559, EC 1.14.13.-). Catalysed by beta-carotene hydroxylase: GM3708_2794.

## Further reactions
- beta-Carotene => Echinenone. beta-Carotene + 2 Reduced acceptor + 2 Oxygen <=> Echinenone + 2 Acceptor + 3 H2O (R05345, EC 1.14.99.63). Catalysed by beta-carotene/zeaxanthin 4-ketolase: GM3708_1863.
- Echinenone => Canthaxanthin. Echinenone + 2 Reduced acceptor + 2 Oxygen <=> Canthaxanthin + 2 Acceptor + 3 H2O (R07563, EC 1.14.99.63). Catalysed by beta-carotene/zeaxanthin 4-ketolase: GM3708_1863.
- Prephytoene diphosphate => 15-cis-Phytoene. Prephytoene diphosphate <=> all-trans-Phytoene + Diphosphate (R07270, EC 2.5.1.32). Catalysed by 15-cis-phytoene synthase: GM3708_3218.
- 15-cis-Phytoene => all-trans-Phytofluene. all-trans-Phytoene + Acceptor <=> all-trans-Phytofluene + Reduced acceptor (R04786, EC 1.3.5.5). Catalysed by 15-cis-phytoene desaturase: GM3708_3217.
- gamma-Carotene => Chlorobactene. gamma-Carotene + 2 Acceptor <=> Chlorobactene + 2 Reduced acceptor (R07541, EC 1.3.99.39). Catalysed by carotenoid phi-ring synthase / carotenoid chi-ring synthase: GM3708_1159.
- (2'S)-Deoxymyxol 2'-alpha-L-fucoside <=> (3R,2'S)-Myxol 2'-alpha-L-fucoside (R07556, EC 1.14.13.-). Catalysed by beta-carotene hydroxylase: GM3708_2794.
- (3R,2'S)-Myxol 2'-alpha-L-fucoside => (3S,2'S)-4-Ketomyxol 2'-alpha-L-fucoside. (3R,2'S)-Myxol 2'-alpha-L-fucoside + 2 Reduced acceptor + 2 Oxygen <=> (3S,2'S)-4-Ketomyxol 2'-alpha-L-fucoside + 2 Acceptor + 3 H2O (R07557, EC 1.14.99.64). Catalysed by beta-carotene/zeaxanthin 4-ketolase: GM3708_1863.
- (2'S)-Deoxymyxol 2'-(2,4-di-O-methyl-alpha-L-fucoside) <=> (3R,2'S)-Myxol 2'-(2,4-di-O-methyl-alpha-L-fucoside) (R07554, EC 1.14.13.-). Catalysed by beta-carotene hydroxylase: GM3708_2794.
- beta-Carotene => beta-Isorenieratene. beta-Carotene + 2 Acceptor <=> beta-Isorenieratene + 2 Reduced acceptor (R07857, EC 1.3.99.39). Catalysed by carotenoid phi-ring synthase / carotenoid chi-ring synthase: GM3708_1159.
- beta-Isorenieratene => Isorenieratene. beta-Isorenieratene + 2 Acceptor <=> Isorenieratene + 2 Reduced acceptor (R07858, EC 1.3.99.39). Catalysed by carotenoid phi-ring synthase / carotenoid chi-ring synthase: GM3708_1159.
- Echinenone => 3'-Hydroxyechinenone. Echinenone + 2 Reduced ferredoxin + H+ + Oxygen <=> 3'-Hydroxyechinenone + 2 Oxidized ferredoxin + H2O (R07561, EC 1.14.13.-). Catalysed by beta-carotene hydroxylase: GM3708_2794.
- 3'-Hydroxyechinenone => Phoenicoxanthin. 3'-Hydroxyechinenone + 2 Reduced acceptor + 2 Oxygen <=> Phoenicoxanthin + 2 Acceptor + 3 H2O (R07566, EC 1.14.99.64). Catalysed by beta-carotene/zeaxanthin 4-ketolase: GM3708_1863.
- Adonixanthin => Astaxanthin. Adonixanthin + 2 Reduced acceptor + 2 Oxygen <=> Astaxanthin + 2 Acceptor + 3 H2O (R07573, EC 1.14.99.64). Catalysed by beta-carotene/zeaxanthin 4-ketolase: GM3708_1863.
- 3-Hydroxyechinenone => Phoenicoxanthin. 3-Hydroxyechinenone + 2 Reduced acceptor + 2 Oxygen <=> Phoenicoxanthin + 2 Acceptor + 3 H2O (R07567, EC 1.14.99.63). Catalysed by beta-carotene/zeaxanthin 4-ketolase: GM3708_1863.
- Zeaxanthin => Adonixanthin. Zeaxanthin + 2 Reduced acceptor + 2 Oxygen <=> Adonixanthin + 2 Acceptor + 3 H2O (R07571, EC 1.14.99.64). Catalysed by beta-carotene/zeaxanthin 4-ketolase: GM3708_1863.
- beta-Cryptoxanthin => 3'-Hydroxyechinenone. beta-Cryptoxanthin + 2 Reduced acceptor + 2 Oxygen <=> 3'-Hydroxyechinenone + 2 Acceptor + 3 H2O (R07564, EC 1.14.99.63). Catalysed by beta-carotene/zeaxanthin 4-ketolase: GM3708_1863.
- beta-Cryptoxanthin => 3-Hydroxyechinenone. beta-Cryptoxanthin + 2 Reduced acceptor + 2 Oxygen <=> 3-Hydroxyechinenone + 2 Acceptor + 3 H2O (R07565, EC 1.14.99.64). Catalysed by beta-carotene/zeaxanthin 4-ketolase: GM3708_1863.

## Modules complete in this genome
- Lycopene biosynthesis, geranylgeranyl-PP => lycopene (M00097)
- Zeaxanthin biosynthesis, lycopene => beta-carotene => zeaxanthin (M01045)
